Pyridoxal 5'-phosphate salvage in Celeribacter neptunius

Class: Cofactor metabolism. Proteins placed by automatic annotation (unreviewed entries).

Sub-pathway: pyridoxal 5'-phosphate from pyridoxine 5'-phosphate
Step 1 of 1: pyridoxal 5'-phosphate synthase (EC 1.4.3.5). Genes: pdxH (SAMN04487991_1213, A0A1I3M1H8)
  pyridoxine 5'-phosphate + O2 = pyridoxal 5'-phosphate + H2O2 [RHEA:15149]
  pyridoxamine 5'-phosphate + O2 + H2O = pyridoxal 5'-phosphate + H2O2 + NH4(+) [RHEA:15817]
